Organism: Lactuca sativa
Source: MapMan bin assignment (PLAZA 5.0)

Genes assigned to this bin (6):
Lsat_1_v5_gn_3_48361, Lsat_1_v5_gn_4_75300, Lsat_1_v5_gn_9_115681, Lsat_1_v5_gn_0_19321, Lsat_1_v5_gn_4_182521, Lsat_1_v5_gn_4_5700

MapMan bin: Photosynthesis > carbon dioxide-bicarbonate interconversion > beta-type carbonic anhydrase
Identifier: 1.5.2
Parent bin: Photosynthesis > carbon dioxide-bicarbonate interconversion
